A KEGG organism pathway
Organism: Christiangramia forsetii (Prokaryotes > Bacteria > Bacteroidota > Christiangramia)
The steps and any description are KEGG's general ones. This genome's genes are matched to them by orthology.

## Reactions
  Chloroacetic acid => Glycolate. Chloroacetic acid + H2O <=> Glycolate + Hydrochloric acid (R05287, EC 3.8.1.2). Catalysed by 2-haloacid dehalogenase: GFO_3460.
  trans-3-Chloro-2-propene-1-ol => trans-3-Chloroallyl aldehyde. trans-3-Chloro-2-propene-1-ol + NAD+ <=> trans-3-Chloroallyl aldehyde + NADH + H+ (R05233, EC 1.1.1.1). Catalysed by S-(hydroxymethyl)glutathione dehydrogenase / alcohol dehydrogenase: GFO_1717.
  cis-3-Chloro-2-propene-1-ol => cis-3-Chloroallyl aldehyde. cis-3-Chloro-2-propene-1-ol + NAD+ <=> cis-3-Chloroallyl aldehyde + NADH + H+ (R05234, EC 1.1.1.1). Catalysed by S-(hydroxymethyl)glutathione dehydrogenase / alcohol dehydrogenase: GFO_1717.

## Compounds on the reference map, across all species
CO2; Acetyl-CoA; Glyoxylate; Formate; Formaldehyde; Acetaldehyde; Glycolate; Oxalate; 3-Oxopropanoate; CO; Ethylene glycol; Acetylene; Dichloromethane; Ethylene; Ethylene oxide; trans-1,3-Dichloropropene; cis-1,3-Dichloropropene; trans-3-Chloro-2-propene-1-ol; cis-3-Chloro-2-propene-1-ol; trans-3-Chloroallyl aldehyde; trans-3-Chloroacrylic acid; cis-3-Chloroacrylic acid; 1,2-Dichloroethane; 2-Chloroethanol; Chloroacetaldehyde; Chloroacetic acid; Tetrachloroethene; Trichloroethene; trans-1,2-Dichloroethene; cis-1,2-Dichloroethene; Vinyl chloride; Trichloroethanol; TCE epoxide; Dichloroacetate; Trichloroacetate; Chloral; cis-3-Chloroallyl aldehyde; 1,1,1-Trichloroethane; 1,1-Dichloroethane; Chloroethane; Chloroethylene oxide; 2-Hydroxyethyl-CoM; 2-Chloro-2-hydroxyethyl-CoM

Name of this pathway: Chloroalkane and chloroalkene degradation - Christiangramia forsetii
KEGG pathway gfo00625
Class: Metabolism > Xenobiotics biodegradation and metabolism

## Related pathways
  Pyruvate metabolism; Glyoxylate and dicarboxylate metabolism; Methane metabolism
